Amino sugar and nucleotide sugar metabolism - Aureispira anguillae
KEGG pathway aup00520
Organism: Aureispira anguillae (Prokaryotes > Bacteria > Bacteroidota > Aureispira)
The steps and any description are KEGG's general ones. This genome's genes are matched to them by orthology.
Only part of this genome's gene assignments is listed here.
Class: Metabolism > Glycan biosynthesis and metabolism

## GDP-Man biosynthesis, Fru-6P => GDP-Man (module M01000, complete in this genome)
(1) D-Fructose 6-phosphate <=> D-Mannose 6-phosphate. D-Mannose 6-phosphate <=> D-Fructose 6-phosphate (R00772, EC 5.3.1.8). Catalysed by glucose/mannose-6-phosphate isomerase: AsAng_0007560.
(2) D-Mannose 6-phosphate <=> D-Mannose 1-phosphate (R01818, EC 5.4.2.8). Catalysed by phosphomannomutase: AsAng_0006830.
(3) D-Mannose 1-phosphate <=> GDP-mannose. GTP + D-Mannose 1-phosphate <=> Diphosphate + GDP-mannose (R00885, EC 2.7.7.13). Catalysed by mannose-1-phosphate guanylyltransferase: AsAng_0047050.

## UDP-MurNAc biosynthesis, Fru-6P => UDP-MurNAc (module M00995, partly present)
(1) D-Fructose 6-phosphate => D-Glucosamine 6-phosphate. L-Glutamine + D-Fructose 6-phosphate <=> L-Glutamate + D-Glucosamine 6-phosphate (R00768, EC 2.6.1.16). Catalysed by glutamine---fructose-6-phosphate transaminase (isomerizing): AsAng_0059510.
(2) D-Glucosamine 6-phosphate <=> alpha-D-Glucosamine 1-phosphate. Reaction R02060.
(3) alpha-D-Glucosamine 1-phosphate => N-Acetyl-alpha-D-glucosamine 1-phosphate. Reaction R05332.
(4) N-Acetyl-alpha-D-glucosamine 1-phosphate => UDP-N-acetyl-alpha-D-glucosamine. Reaction R00416.
(5) UDP-N-acetyl-alpha-D-glucosamine => UDP-N-acetyl-3-(1-carboxyvinyl)-D-glucosamine. Phosphoenolpyruvate + UDP-N-acetyl-alpha-D-glucosamine <=> UDP-N-acetyl-3-(1-carboxyvinyl)-D-glucosamine + Orthophosphate (R00660, EC 2.5.1.7). Catalysed by UDP-N-acetylglucosamine 1-carboxyvinyltransferase: AsAng_0042450.
(6) UDP-N-acetyl-3-(1-carboxyvinyl)-D-glucosamine => UDP-N-acetylmuramate. UDP-N-acetylmuramate + NAD+ <=> UDP-N-acetyl-3-(1-carboxyvinyl)-D-glucosamine + NADH + H+ (R03191, EC 1.3.1.98). Catalysed by UDP-N-acetylmuramate dehydrogenase: AsAng_0044550. Alternatively: UDP-N-acetylmuramate + NADP+ <=> UDP-N-acetyl-3-(1-carboxyvinyl)-D-glucosamine + NADPH + H+ (R03192, EC 1.3.1.98). Catalysed by UDP-N-acetylmuramate dehydrogenase: AsAng_0044550.

## Further reactions
- alpha-D-Glucose => alpha-D-Glucose 6-phosphate. ATP + alpha-D-Glucose <=> ADP + alpha-D-Glucose 6-phosphate (R01786, EC 2.7.1.2). Catalysed by glucokinase: AsAng_0024140.
- UDP-glucose => UDP-glucuronate. UDP-glucose + H2O + 2 NAD+ <=> UDP-glucuronate + 2 NADH + 2 H+ (R00286, EC 1.1.1.22). Catalysed by UDPglucose 6-dehydrogenase: AsAng_0026290.
- UDP-glucose <=> UDP-alpha-D-galactose (R00291, EC 5.1.3.2). Catalysed by UDP-glucose 4-epimerase: AsAng_0062790.
- UDP-N-acetyl-alpha-D-glucosamine <=> UDP-N-acetyl-D-galactosamine (R00418, EC 5.1.3.7). Catalysed by UDP-N-acetylglucosamine/UDP-N-acetyl-alpha-D-glucosaminouronate 4-epimerase: AsAng_0057620.
- alpha-D-Glucose 6-phosphate <=> beta-D-Fructose 6-phosphate (R02740, EC 5.3.1.9). Catalysed by glucose/mannose-6-phosphate isomerase: AsAng_0007560.
- alpha-D-Glucose 6-phosphate <=> D-Fructose 6-phosphate (R13199, EC 5.3.1.9). Catalysed by glucose/mannose-6-phosphate isomerase: AsAng_0007560.
- D-Glucose 1-phosphate <=> CDP-glucose. CTP + D-Glucose 1-phosphate <=> Diphosphate + CDP-glucose (R00956, EC 2.7.7.33). Catalysed by glucose-1-phosphate cytidylyltransferase: AsAng_0054530.
- D-Glucose 1-phosphate => dTDP-glucose. dTTP + D-Glucose 1-phosphate <=> Diphosphate + dTDP-glucose (R02328, EC 2.7.7.24). Catalysed by glucose-1-phosphate thymidylyltransferase: AsAng_0044740, AsAng_0055720, AsAng_0062280.

## Modules complete in this genome
- GDP-Man biosynthesis, Fru-6P => GDP-Man (M01000)
